Organism: Marchantia polymorpha
Source: MapMan bin assignment (PLAZA 5.0)

Genes assigned to this bin (2):
- Mapoly0182s0010
- Mapoly0197s0012

MapMan bin: Protein homeostasis > ubiquitin-proteasome system > 26S proteasome > 19S regulatory particle > non-ATPase components > regulatory component RPN11
Identifier: 19.2.5.2.2.10
Parent bin: Protein homeostasis > ubiquitin-proteasome system > 26S proteasome > 19S regulatory particle > non-ATPase components
